Organism: Cenchrus purpureus
Source: MapMan bin assignment (PLAZA 5.0)

Flavonol synthase (2):
GWHGAORA060925, GWHGAORA025404

MapMan bin: Secondary metabolism > phenolics > flavonoid biosynthesis > flavonols
Identifier: 9.2.2.6
Parent bin: Secondary metabolism > phenolics > flavonoid biosynthesis
Child terms with annotated genes: Secondary metabolism > phenolics > flavonoid biosynthesis > flavonols > flavonol synthase (2)
